Target: MVB12B
Organism: Homo sapiens
Evidence: text mining, prediction, high-throughput screens or automatic expansion of pathway diagrams; not curated as such by hand
Identifier: Q9H7P6
Protein name: Multivesicular body subunit 12B

Text-mined or predicted regulation:
1. Transcription factors without a cited paper, each regulates transcription of MVB12B: AHR, FLI1, HNF4G, LYL1, MEIS1, MYB, MYOD1, NFE2, NFKB1, NFKB2, PGR, SMAD3, TCF4, TFAP4, ZNF143, ZNF175, ZNF644 [ReMap, DoRothEA confidence D]; CEBPA [JASPAR, PAZAR, ReMap, DoRothEA confidence B]; CTCF, RUNX1, TFAP2C [PAZAR, ReMap, DoRothEA confidence B]; E2F1, EGR1, ESR1, ETS1, FOXA1, FOXP1, GATA3, HNF4A, MITF, PRDM14, SOX2, SPI1, STAT1, TAL1 [PAZAR, DoRothEA confidence D]; TP53 [HOCOMOCO, JASPAR, PAZAR, DoRothEA confidence C]; TP73 [HOCOMOCO, JASPAR, ReMap, DoRothEA confidence C]